A KEGG organism pathway
Organism: Shouchella lehensis (Prokaryotes > Bacteria > Bacilli > Shouchella)
The steps and any description are KEGG's general ones. This genome's genes are matched to them by orthology.

Reaction sequence 1
1. GDP-mannose => GDP-4-dehydro-6-deoxy-D-mannose. GDP-mannose <=> GDP-4-dehydro-6-deoxy-D-mannose + H2O (R00888, EC 4.2.1.47). Catalysed by GDPmannose 4,6-dehydratase: BleG1_3554.
2. GDP-4-dehydro-6-deoxy-D-mannose => GDP-L-fucose. GDP-L-fucose + NADP+ <=> GDP-4-dehydro-6-deoxy-D-mannose + NADPH + H+ (R05692, EC 1.1.1.271). Catalysed by GDP-L-fucose synthase: BleG1_3555.

Reaction sequence 2 (genes listed for only part of it)
1. D-Fructose 6-phosphate <=> D-Mannose 6-phosphate. D-Mannose 6-phosphate <=> D-Fructose 6-phosphate (R00772, EC 5.3.1.8). Catalysed by mannose-6-phosphate isomerase: BleG1_0917.
2. D-Mannose 6-phosphate <=> D-Mannose 1-phosphate. Reaction R01818. No gene is listed for this step.
3. D-Mannose 1-phosphate => GDP-mannose. GTP + D-Mannose 1-phosphate <=> Diphosphate + GDP-mannose (R00885, EC 2.7.7.13). Catalysed by mannose-1-phosphate guanylyltransferase: BleG1_3543.

Further reactions
  D-Fructose => D-Fructose 6-phosphate. ATP + D-Fructose <=> ADP + D-Fructose 6-phosphate (R00760, EC 2.7.1.4). Catalysed by fructokinase: BleG1_0940.
  D-Fructose 6-phosphate => D-Fructose 1,6-bisphosphate. ATP + D-Fructose 6-phosphate <=> ADP + D-Fructose 1,6-bisphosphate (R00756, EC 2.7.1.11). Catalysed by 6-phosphofructokinase 1: BleG1_2712.
  D-Fructose 1,6-bisphosphate => D-Fructose 6-phosphate. D-Fructose 1,6-bisphosphate + H2O <=> D-Fructose 6-phosphate + Orthophosphate (R00762, EC 3.1.3.11). Catalysed by fructose-1,6-bisphosphatase II: BleG1_3739.
  D-Fructose 1,6-bisphosphate <=> D-Glyceraldehyde 3-phosphate. D-Fructose 1,6-bisphosphate <=> Glycerone phosphate + D-Glyceraldehyde 3-phosphate (R01068, EC 4.1.2.13). Catalysed by fructose-bisphosphate aldolase, class I: BleG1_0512; fructose-bisphosphate aldolase, class II: BleG1_3742, BleG1_3341.
  D-Glyceraldehyde 3-phosphate <=> Glycerone phosphate (R01015, EC 5.3.1.1). Catalysed by triosephosphate isomerase (TIM): BleG1_2997.
  D-Fructose 1-phosphate <=> Glycerone phosphate + D-Glyceraldehyde (R02568, EC 4.1.2.13). Catalysed by fructose-bisphosphate aldolase, class I: BleG1_0512; fructose-bisphosphate aldolase, class II: BleG1_3742, BleG1_3341.
  D-Fructose 1-phosphate => D-Fructose 1,6-bisphosphate. ATP + D-Fructose 1-phosphate <=> ADP + D-Fructose 1,6-bisphosphate (R13203, EC 2.7.1.56). Catalysed by 1-phosphofructokinase: BleG1_1158.
  D-Fructose => D-Fructose 1-phosphate. Protein N(pi)-phospho-L-histidine + D-Fructose <=> Protein histidine + D-Fructose 1-phosphate (R03232, EC 2.7.1.202). Catalysed by fructose PTS system EIIA component: BleG1_3562; fructose PTS system EIIBC or EIIC component: BleG1_3563, BleG1_1159.
  Fructan => D-Fructose. Fructan(n+1) + H2O <=> D-Fructose + Fructan(n) (R00879, EC 3.2.1.80). Catalysed by fructan beta-fructosidase: BleG1_1871.
  D-Sorbitol <=> D-Fructose. D-Sorbitol + NAD+ <=> D-Fructose + NADH + H+ (R00875, EC 1.1.1.14). Catalysed by L-iditol 2-dehydrogenase: BleG1_0768, BleG1_0869, BleG1_0871.
  alpha-D-Glucose <=> D-Fructose (R00878, EC 5.3.1.5). Catalysed by xylose isomerase: BleG1_3597.
  D-Allose 6-phosphate <=> D-Allulose 6-phosphate (R09030, EC 5.3.1.6). Catalysed by ribose 5-phosphate isomerase B: BleG1_3724.
  L-Fucose => L-Fucono-1,5-lactone. L-Fucose + NAD+ <=> L-Fucono-1,5-lactone + NADH + H+ (R08926, EC 1.1.1.122). Catalysed by D-threo-aldose 1-dehydrogenase: BleG1_0470.
  D-Mannitol 1-phosphate <=> D-Fructose 6-phosphate. D-Mannitol 1-phosphate + NAD+ <=> D-Fructose 6-phosphate + NADH + H+ (R00758, EC 1.1.1.17). Catalysed by mannitol-1-phosphate 5-dehydrogenase: BleG1_2923.
  Mannitol => D-Mannitol 1-phosphate. Protein N(pi)-phospho-L-histidine + Mannitol <=> Protein histidine + D-Mannitol 1-phosphate (R02704, EC 2.7.1.197). Catalysed by mannitol PTS system EIIA component: BleG1_2924; mannitol PTS system EIICBA or EIICB component: BleG1_2926.

The pathway described above: Fructose and mannose metabolism - Shouchella lehensis
KEGG pathway ble00051
Class: Metabolism > Carbohydrate metabolism

Modules complete in this genome
  GDP-L-Fuc biosynthesis, GDP-Man => GDP-L-Fuc (M01016)
